# Protein homeostasis > ubiquitin-proteasome system > N-degron pathways > Arg/N-degron pathway > N-terminal modification > Nt-glutamine amidase (NTAQ)

Organism: Capsicum annuum
Source: MapMan bin assignment (PLAZA 5.0)

Genes assigned to this bin (2):
- CAN.G1456.1
- CAN.G676.70

Identifier: 19.2.1.2.1.3
Parent bin: Protein homeostasis > ubiquitin-proteasome system > N-degron pathways > Arg/N-degron pathway > N-terminal modification
